A KEGG organism pathway
Organism: Campylobacter pinnipediorum (Prokaryotes > Bacteria > Campylobacterota > Campylobacter)
Derived from the reference map by orthology, which does not show that the pathway is active here.

Genes:
  ctsD (CPIN18020_0904): transformation system, type II secretion system secretin protein CtsD [K02453]
  ctsF (CPIN18020_0899): transformation system, type II secretion system membrane protein CtsF [K02455]
  CPIN18020_1523: putative type II secretion system protein [K02456]
  CPIN18020_1113: putative type II secretion system protein [K02456]
  ctsE (CPIN18020_0900): transformation system, type II secretion system ATPase CtsE [K02454; EC 7.4.2.8]
  secD (CPIN18020_1667): protein-export membrane protein SecD [K03072]
  secF (CPIN18020_1668): protein-export membrane protein SecF [K03074]
  secE (CPIN18020_1363): preprotein translocase SecYEG, SecE subunit [K03073]
  secG (CPIN18020_1581): preprotein translocase SecYEG, SecG subunit [K03075]
  secY (CPIN18020_0115): preprotein translocase SecYEG, SecY subunit [K03076]
  yajC (CPIN18020_1666): preprotein translocase subunit YajC [K03210]
  oxaA (CPIN18020_0751): membrane protein insertase, YidC/Oxa1 family [K03217]
  secA (CPIN18020_1441): preprotein translocase, SecA subunit [K03070; EC 7.4.2.8]
  ftsY (CPIN18020_0702): cell division protein FtsY [K03110]
  ffh (CPIN18020_0589): signal recognition particle protein [K03106; EC 3.6.5.4]
  CPIN18020_0560: twin arginine translocation system, TatA/E family protein [K03116]
  CPIN18020_1129: twin arginine translocation system, TatB family protein [K03117]
  tatC (CPIN18020_1130): twin arginine translocation system, TatC protein [K03118]

The pathway described above: Bacterial secretion system - Campylobacter pinnipediorum
KEGG pathway cpin03070
Class: Environmental Information Processing > Membrane transport

Gram-negative bacteria secrete a wide range of proteins whose functions include biogenesis of organelles, such as pilli and flagella, nutrient acquisition, virulence, and efflux of drugs and other toxins. Six distinct secretion systems have been shown to mediate protein export through the inner and outer membranes of Gram-negative bacteria. These pathways are highly conserved throughout the Gram-negative bacterial species. In Gram-positive bacteria, secreted proteins are commonly translocated across the single membrane by the Sec pathway or the two-arginine (Tat) pathway.
